# Fatty acid biosynthesis - Bacteroides difficilis
KEGG pathway bds00061
Organism: Bacteroides difficilis (Prokaryotes > Bacteria > Bacteroidota > Bacteroides)
Genes are placed on KEGG's reference pathway by orthology. The organism may not use every step.
Only part of this genome's gene assignments is listed here.
Class: Metabolism > Lipid metabolism

## Fatty acid biosynthesis, elongation (module M00083, complete in this genome)
1. Acetyl-[acyl-carrier protein] + Malonyl-[acyl-carrier protein] => Acetoacetyl-[acp]. Acetyl-[acyl-carrier protein] + Malonyl-[acyl-carrier protein] <=> Acetoacetyl-[acp] + CO2 + Acyl-carrier protein (R04355, EC 2.3.1.179, 2.3.1.41). Catalysed by 3-oxoacyl-[acyl-carrier-protein] synthase I: ACNOGP_07930; 3-oxoacyl-[acyl-carrier-protein] synthase II: fabF (ACNOGP_03240).
2. Acetoacetyl-[acp] <=> (3R)-3-Hydroxybutanoyl-[acyl-carrier protein]. (3R)-3-Hydroxybutanoyl-[acyl-carrier protein] + NADP+ <=> Acetoacetyl-[acp] + NADPH + H+ (R04533, EC 1.1.1.100). Catalysed by 3-oxoacyl-[acyl-carrier protein] reductase: fabG (ACNOGP_01490).
3. (3R)-3-Hydroxybutanoyl-[acyl-carrier protein] <=> But-2-enoyl-[acyl-carrier protein]. Reaction R04428.
4. But-2-enoyl-[acyl-carrier protein] <=> Butyryl-[acp]. Reaction R04429 or R04430.
5. Butyryl-[acp] + Malonyl-[acyl-carrier protein] => 3-Oxohexanoyl-[acp]. Butyryl-[acp] + Malonyl-[acyl-carrier protein] <=> 3-Oxohexanoyl-[acp] + CO2 + Acyl-carrier protein (R04952, EC 2.3.1.179, 2.3.1.41). Catalysed by 3-oxoacyl-[acyl-carrier-protein] synthase I: ACNOGP_07930; 3-oxoacyl-[acyl-carrier-protein] synthase II: fabF.
6. 3-Oxohexanoyl-[acp] <=> (3R)-3-Hydroxyhexanoyl-[acyl-carrier protein]. (3R)-3-Hydroxyhexanoyl-[acyl-carrier protein] + NADP+ <=> 3-Oxohexanoyl-[acp] + NADPH + H+ (R04953, EC 1.1.1.100). Catalysed by 3-oxoacyl-[acyl-carrier protein] reductase: fabG.
7. (3R)-3-Hydroxyhexanoyl-[acyl-carrier protein] <=> trans-Hex-2-enoyl-[acp]. Reaction R04954.
8. trans-Hex-2-enoyl-[acp] <=> Hexanoyl-[acp]. Reaction R04955 or R04956.
9. Hexanoyl-[acp] + Malonyl-[acyl-carrier protein] => 3-Oxooctanoyl-[acp]. Hexanoyl-[acp] + Malonyl-[acyl-carrier protein] <=> 3-Oxooctanoyl-[acp] + CO2 + Acyl-carrier protein (R04957, EC 2.3.1.179, 2.3.1.41). Catalysed by 3-oxoacyl-[acyl-carrier-protein] synthase I: ACNOGP_07930; 3-oxoacyl-[acyl-carrier-protein] synthase II: fabF.
10. 3-Oxooctanoyl-[acp] <=> (3R)-3-Hydroxyoctanoyl-[acyl-carrier protein]. (3R)-3-Hydroxyoctanoyl-[acyl-carrier protein] + NADP+ <=> 3-Oxooctanoyl-[acp] + NADPH + H+ (R04536, EC 1.1.1.100). Catalysed by 3-oxoacyl-[acyl-carrier protein] reductase: fabG.
11. (3R)-3-Hydroxyoctanoyl-[acyl-carrier protein] <=> trans-Oct-2-enoyl-[acp]. Reaction R04537.
12. trans-Oct-2-enoyl-[acp] <=> Octanoyl-[acp]. Reaction R04958 or R04959.
13. Octanoyl-[acp] + Malonyl-[acyl-carrier protein] => 3-Oxodecanoyl-[acp]. Octanoyl-[acp] + Malonyl-[acyl-carrier protein] <=> 3-Oxodecanoyl-[acp] + CO2 + Acyl-carrier protein (R04960, EC 2.3.1.179, 2.3.1.41). Catalysed by 3-oxoacyl-[acyl-carrier-protein] synthase I: ACNOGP_07930; 3-oxoacyl-[acyl-carrier-protein] synthase II: fabF.
14. 3-Oxodecanoyl-[acp] <=> (3R)-3-Hydroxydecanoyl-[acyl-carrier protein]. (3R)-3-Hydroxydecanoyl-[acyl-carrier protein] + NADP+ <=> 3-Oxodecanoyl-[acp] + NADPH (R04534, EC 1.1.1.100). Catalysed by 3-oxoacyl-[acyl-carrier protein] reductase: fabG.
15. (3R)-3-Hydroxydecanoyl-[acyl-carrier protein] <=> trans-Dec-2-enoyl-[acp]. Reaction R04535.
16. trans-Dec-2-enoyl-[acp] <=> Decanoyl-[acp]. Reaction R04961 or R04962.
17. Decanoyl-[acp] + Malonyl-[acyl-carrier protein] => 3-Oxododecanoyl-[acp]. Decanoyl-[acp] + Malonyl-[acyl-carrier protein] <=> 3-Oxododecanoyl-[acp] + CO2 + Acyl-carrier protein (R04963, EC 2.3.1.179, 2.3.1.41). Catalysed by 3-oxoacyl-[acyl-carrier-protein] synthase I: ACNOGP_07930; 3-oxoacyl-[acyl-carrier-protein] synthase II: fabF.
18. 3-Oxododecanoyl-[acp] <=> (3R)-3-Hydroxydodecanoyl-[acyl-carrier protein]. (3R)-3-Hydroxydodecanoyl-[acyl-carrier protein] + NADP+ <=> 3-Oxododecanoyl-[acp] + NADPH + H+ (R04964, EC 1.1.1.100). Catalysed by 3-oxoacyl-[acyl-carrier protein] reductase: fabG.
19. (3R)-3-Hydroxydodecanoyl-[acyl-carrier protein] <=> trans-Dodec-2-enoyl-[acp]. Reaction R04965.
20. trans-Dodec-2-enoyl-[acp] <=> Dodecanoyl-[acyl-carrier protein]. Reaction R04724 or R04725.
21. Dodecanoyl-[acyl-carrier protein] + Malonyl-[acyl-carrier protein] => 3-Oxotetradecanoyl-[acp]. Dodecanoyl-[acyl-carrier protein] + Malonyl-[acyl-carrier protein] <=> 3-Oxotetradecanoyl-[acp] + CO2 + Acyl-carrier protein (R04726, EC 2.3.1.179, 2.3.1.41). Catalysed by 3-oxoacyl-[acyl-carrier-protein] synthase I: ACNOGP_07930; 3-oxoacyl-[acyl-carrier-protein] synthase II: fabF.
22. 3-Oxotetradecanoyl-[acp] <=> (3R)-3-Hydroxytetradecanoyl-[acyl-carrier protein]. (3R)-3-Hydroxytetradecanoyl-[acyl-carrier protein] + NADP+ <=> 3-Oxotetradecanoyl-[acp] + NADPH + H+ (R04566, EC 1.1.1.100). Catalysed by 3-oxoacyl-[acyl-carrier protein] reductase: fabG.
23. (3R)-3-Hydroxytetradecanoyl-[acyl-carrier protein] <=> trans-Tetradec-2-enoyl-[acp]. Reaction R04568.
24. trans-Tetradec-2-enoyl-[acp] <=> Tetradecanoyl-[acp]. Reaction R04966 or R04967.
25. Tetradecanoyl-[acp] + Malonyl-[acyl-carrier protein] => 3-Oxohexadecanoyl-[acp]. Tetradecanoyl-[acp] + Malonyl-[acyl-carrier protein] <=> 3-Oxohexadecanoyl-[acp] + CO2 + Acyl-carrier protein (R04968, EC 2.3.1.179, 2.3.1.41). Catalysed by 3-oxoacyl-[acyl-carrier-protein] synthase I: ACNOGP_07930; 3-oxoacyl-[acyl-carrier-protein] synthase II: fabF.
26. 3-Oxohexadecanoyl-[acp] <=> (3R)-3-Hydroxypalmitoyl-[acyl-carrier protein]. (3R)-3-Hydroxypalmitoyl-[acyl-carrier protein] + NADP+ <=> 3-Oxohexadecanoyl-[acp] + NADPH + H+ (R04543, EC 1.1.1.100). Catalysed by 3-oxoacyl-[acyl-carrier protein] reductase: fabG.
27. (3R)-3-Hydroxypalmitoyl-[acyl-carrier protein] <=> trans-Hexadec-2-enoyl-[acp]. Reaction R04544.
28. trans-Hexadec-2-enoyl-[acp] <=> Hexadecanoyl-[acp]. Reaction R04969 or R04970.

## Further reactions
- Acetyl-CoA <=> Malonyl-CoA. ATP + Acetyl-CoA + HCO3- <=> ADP + Orthophosphate + Malonyl-CoA (R00742, EC 6.4.1.2). Catalysed by acetyl-CoA carboxylase, biotin carboxylase subunit: accC (ACNOGP_20890).
- Acyl-[acyl-carrier protein] + Malonyl-[acyl-carrier protein] => 3-Oxoacyl-[acyl-carrier protein]. Acyl-[acyl-carrier protein] + Malonyl-[acyl-carrier protein] <=> 3-Oxoacyl-[acyl-carrier protein] + CO2 + Acyl-carrier protein (R02768, EC 2.3.1.179, 2.3.1.41). Catalysed by 3-oxoacyl-[acyl-carrier-protein] synthase I: ACNOGP_07930; 3-oxoacyl-[acyl-carrier-protein] synthase II: fabF.
- 3-Oxoacyl-[acyl-carrier protein] <=> (3R)-3-Hydroxyacyl-[acyl-carrier protein]. (3R)-3-Hydroxyacyl-[acyl-carrier protein] + NADP+ <=> 3-Oxoacyl-[acyl-carrier protein] + NADPH + H+ (R02767, EC 1.1.1.100). Catalysed by 3-oxoacyl-[acyl-carrier protein] reductase: fabG.
- Hexadecanoyl-[acp] + Malonyl-[acyl-carrier protein] => 3-Oxostearoyl-[acp]. Hexadecanoyl-[acp] + Malonyl-[acyl-carrier protein] <=> 3-Oxostearoyl-[acp] + Acyl-carrier protein + CO2 (R07762, EC 2.3.1.179, 2.3.1.41). Catalysed by 3-oxoacyl-[acyl-carrier-protein] synthase I: ACNOGP_07930; 3-oxoacyl-[acyl-carrier-protein] synthase II: fabF.
- 3-Oxostearoyl-[acp] <=> (3R)-3-Hydroxyoctadecanoyl-[acyl-carrier protein]. 3-Oxostearoyl-[acp] + NADPH + H+ <=> (3R)-3-Hydroxyoctadecanoyl-[acyl-carrier protein] + NADP+ (R07763, EC 1.1.1.100). Catalysed by 3-oxoacyl-[acyl-carrier protein] reductase: fabG.

## Modules complete in this genome
- Fatty acid biosynthesis, elongation (M00083)
